Phosphatidylethanolamine biosynthesis in Allochromatium humboldtianum

Class: Phospholipid metabolism. Proteins placed by automatic annotation (unreviewed entries).

Sub-pathway: phosphatidylethanolamine from CDP-diacylglycerol
Step 2 of 2: phosphatidylserine decarboxylase (EC 4.1.1.65). Genes: psd (HW932_08205, A0A850R664)
  a 1,2-diacyl-sn-glycero-3-phospho-L-serine + H(+) = a 1,2-diacyl-sn-glycero-3-phosphoethanolamine + CO2 [RHEA:20828]
